A KEGG organism pathway
Organism: Modestobacter italicus (Prokaryotes > Bacteria > Actinomycetota > Modestobacter)
Projected from a reference pathway through KEGG orthologs, so not all of it need apply to this organism.

Interactions and regulation (reference wiring, genes placed by orthology):
- MODMU_5522 [cheA] activates cheY and cheB by phosphorylation.
- cheB activates and inhibits cheD group (cheD, MODMU_3510 [mcp], MODMU_0292 [mcp], MODMU_2996 [mcp], MODMU_3828 [mcp], MODMU_3830 [mcp], MODMU_3833 [mcp], MODMU_5322 [mcp], MODMU_5519 [mcp], MODMU_5520 [mcp]) by demethylation.
- cheD group activates the complex of cheW/MODMU_0293 [cheW]/MODMU_3831 [cheW] + MODMU_5522 [cheA].
- cheY acts indirectly on the complex of fliN + fliM + fliG.
- The complex of fliN + fliM + fliG acts indirectly on the complex of motA + motB.
- cheR activates and inhibits cheD group by methylation.
- MODMU_5514 [cheX] inhibits cheY by dephosphorylation.
- fliN inhibits cheY by dephosphorylation.
- D-Ribose activates rbsB/MODMU_2904 [rbsB].

Genes:
- MODMU_3510: Methyl-accepting chemotaxis sensory transducer [K03406]
- cheD (MODMU_0291): Chemotaxis sensory transducer [K03406]
- MODMU_0292: Methyl-accepting chemotaxis transducer/sensory box protein [K03406]
- MODMU_2996: putative Methyl-accepting chemotaxis protein [K03406]
- MODMU_3828: Methyl-accepting chemotaxis sensory transducer [K03406]
- MODMU_3830: Methyl-accepting chemotaxis transducer/sensory box protein [K03406]
- MODMU_3833: Methyl-accepting chemotaxis protein [K03406]
- MODMU_5322: Putative methyl-accepting chemotaxis protein [K03406]
- MODMU_5519: Methyl-accepting chemotaxis protein [K03406]
- MODMU_5520: Methyl-accepting chemotaxis protein [K03406]
- rbsB (MODMU_2267): Ribose binding protein/LacI transcriptional regulator [K10439]
- rbsB (MODMU_1460): ABC transporter; periplasmic subunit, sugar-binding protein [K10439]
- MODMU_2904: Monosaccharide-binding protein [K10439]
- MODMU_5522: Chemotaxis protein histidine kinase [K03407; EC 2.7.13.3]
- MODMU_0293: Chemotaxis CheW protein, Positive regulator of CheA protein activity [K03408]
- cheW (MODMU_5521): Chemotaxis signal transduction protein [K03408]
- MODMU_3831: chemotaxis CheW protein [K03408]
- cheY (MODMU_5513): Chemotaxis protein cheY, Signal transduction response regulator, receiver region [K03413]
- cheY (MODMU_5515): Chemotaxis protein cheY [K03413]
- MODMU_5514: conserved protein of unknown function, putative CheC domain [K03409]
- cheB (MODMU_5517): Chemotaxis response regulator protein CheB-glutamate methylesterase [K03412; EC 3.1.1.61, 3.5.1.44]
- cheR (MODMU_5516): Chemotaxis protein methyltransferase [K00575; EC 2.1.1.80]
- fliG (MODMU_1032): Flagellar motor switch protein fliG [K02410]
- fliM (MODMU_1020): Flagellar motor switch protein [K02416]
- fliN (MODMU_1019): Flagellar motor switch/type III secretory pathway protein [K02417]
- motA (MODMU_1023): Flagellar motor protein A [K02556]
- motB (MODMU_1022): Flagellar motor protein B [K02557]

The pathway described above: Bacterial chemotaxis - Modestobacter italicus
KEGG pathway mmar02030
Class: Cellular Processes > Cell motility

Chemotaxis is the process by which cells sense chemical gradients in their environment and then move towards more favorable conditions. In chemotaxis, events at the receptors control autophosphorylation of the CheA histidine kinase, and the phosphohistidine is the substrate for the response regulator CheY, which catalyzes the transfer of the phosphoryl group to a conserved aspartate. The resulting CheY-P can interact with the switch mechanism in the motor. This interaction causes a change in behavior, such as in direction or speed of rotation of flagella.
